Transport, Inner Membrane in Ferroplasma acidarmanus Fer1
Subsystem of KBase model GCF_000152265.2, a genome-scale metabolic model of Ferroplasma acidarmanus Fer1. It holds 3 reactions and 2 genes.
The model file names no subsystems; reactions are grouped by the subsystem or pathway that their identifiers have in BiGG, VMH, KEGG or MetaCyc, so a group may be only a fragment of its pathway.

reaction | equation | compartment | EC | gene rule | PMID
rxn10131_c0: arginine/ornithine antiporter | L-Arginine [extracellular space] + Ornithine [cytosol] ⇌ L-Arginine [cytosol] + Ornithine [extracellular space] | several | - | FACI_RS02050 | -
rxn05618_c0: manganese transport in via proton symport | Mn2+ [extracellular space] + H+ [extracellular space] → Mn2+ [cytosol] + H+ [cytosol] | several | 2.A.55.-.- | FACI_RS03440 | -
rxn05226_c0: D-glucose transport via PEP:Pyr PTS | D-Glucose [extracellular space] + Phosphoenolpyruvate [cytosol] → Pyruvate [cytosol] + D-glucose-6-phosphate [cytosol] | several | - | - | -